XMP biosynthesis via salvage pathway in Tumebacillus flagellatus

Class: Purine metabolism. Proteins placed by automatic annotation (unreviewed entries).

Sub-pathway: XMP from xanthine
Step 1 of 1: xanthine phosphoribosyltransferase (EC 2.4.2.22). Genes: xpt (EL26_19465, A0A074LPB1)
  XMP + diphosphate = xanthine + 5-phospho-alpha-D-ribose 1-diphosphate [RHEA:10800]
